Lipoprotein biosynthesis (diacylglyceryl transfer) in Desulfuromonas thiophila

Class: Protein modification. Proteins placed by automatic annotation (unreviewed entries).

Member: phosphatidylglycerol--prolipoprotein diacylglyceryl transferase (EC 2.5.1.145). Genes: lgt (SAMN05661003_11159, A0A1G7D1L3)
  L-cysteinyl-[prolipoprotein] + a 1,2-diacyl-sn-glycero-3-phospho-(1'-sn-glycerol) = an S-1,2-diacyl-sn-glyceryl-L-cysteinyl-[prolipoprotein] + sn-glycerol 1-phosphate + H(+) [RHEA:56712]
